Organism: Beta vulgaris subsp. vulgaris
Source: MapMan bin assignment (MapMan store resource 534)

Genes assigned to this bin (1):
- bv1_019710_ccjj

MapMan bin: RNA processing > pre-RNA splicing > U2-type-intron-specific major spliceosome > U2 small nuclear ribonucleoprotein particle (snRNP) > splicing factor 3B complex > component SF3B1/SAP155
Identifier: 16.1.1.2.4.1
Parent bin: RNA processing > pre-RNA splicing > U2-type-intron-specific major spliceosome > U2 small nuclear ribonucleoprotein particle (snRNP) > splicing factor 3B complex
